A KEGG organism pathway
Organism: Exiguobacterium antarcticum (Prokaryotes > Bacteria > Bacilli > Exiguobacterium)
The steps and any description are KEGG's general ones. This genome's genes are matched to them by orthology.

Reaction sequence 1 (genes listed for only part of it)
(1) L-Aspartate => 4-Phospho-L-aspartate. ATP + L-Aspartate <=> ADP + 4-Phospho-L-aspartate (R00480, EC 2.7.2.4). Catalysed by aspartate kinase: lysC (Eab7_0462).
(2) 4-Phospho-L-aspartate => L-Aspartate 4-semialdehyde. L-Aspartate 4-semialdehyde + Orthophosphate + NADP+ <=> 4-Phospho-L-aspartate + NADPH + H+ (R02291, EC 1.2.1.11). Catalysed by aspartate-semialdehyde dehydrogenase: asd (Eab7_0463).
(3) L-Aspartate 4-semialdehyde => (2S,4S)-4-Hydroxy-2,3,4,5-tetrahydrodipicolinate. L-Aspartate 4-semialdehyde + Pyruvate <=> (2S,4S)-4-Hydroxy-2,3,4,5-tetrahydrodipicolinate + H2O (R10147, EC 4.3.3.7). Catalysed by 4-hydroxy-tetrahydrodipicolinate synthase: dapA (Eab7_0464).
(4) (2S,4S)-4-Hydroxy-2,3,4,5-tetrahydrodipicolinate => 2,3,4,5-Tetrahydrodipicolinate. 2,3,4,5-Tetrahydrodipicolinate + NAD+ + H2O <=> (2S,4S)-4-Hydroxy-2,3,4,5-tetrahydrodipicolinate + NADH + H+ (R04198, EC 1.17.1.8). Catalysed by 4-hydroxy-tetrahydrodipicolinate reductase: dapB (Eab7_0465). Alternatively: 2,3,4,5-Tetrahydrodipicolinate + NADP+ + H2O <=> (2S,4S)-4-Hydroxy-2,3,4,5-tetrahydrodipicolinate + NADPH + H+ (R04199, EC 1.17.1.8). Catalysed by 4-hydroxy-tetrahydrodipicolinate reductase: dapB.
(5) 2,3,4,5-Tetrahydrodipicolinate => N-Succinyl-2-L-amino-6-oxoheptanedioate. Succinyl-CoA + 2,3,4,5-Tetrahydrodipicolinate + H2O <=> CoA + N-Succinyl-2-L-amino-6-oxoheptanedioate (R04365, EC 2.3.1.117). Catalysed by 2,3,4,5-tetrahydropyridine-2,6-dicarboxylate N-succinyltransferase: dapH (Eab7_0466).
(6) N-Succinyl-2-L-amino-6-oxoheptanedioate <=> N-Succinyl-LL-2,6-diaminoheptanedioate. N-Succinyl-LL-2,6-diaminoheptanedioate + 2-Oxoglutarate <=> N-Succinyl-2-L-amino-6-oxoheptanedioate + L-Glutamate (R04475, EC 2.6.1.17). Catalysed by acetylornithine/N-succinyldiaminopimelate aminotransferase: argD (Eab7_0545).
(7) N-Succinyl-LL-2,6-diaminoheptanedioate => LL-2,6-Diaminoheptanedioate. N-Succinyl-LL-2,6-diaminoheptanedioate + H2O <=> Succinate + LL-2,6-Diaminoheptanedioate (R02734, EC 3.5.1.18). Catalysed by succinyl-diaminopimelate desuccinylase: Eab7_2795, Eab7_2114.
(8) LL-2,6-Diaminoheptanedioate <=> meso-2,6-Diaminoheptanedioate. Reaction R02735. No gene is listed for this step.
(9) meso-2,6-Diaminoheptanedioate => L-Lysine. meso-2,6-Diaminoheptanedioate <=> L-Lysine + CO2 (R00451, EC 4.1.1.20). Catalysed by diaminopimelate decarboxylase: lysA (Eab7_0469).

Further reactions
* N6-Acetyl-LL-2,6-diaminoheptanedioate <=> LL-2,6-Diaminoheptanedioate. N6-Acetyl-LL-2,6-diaminoheptanedioate + H2O <=> Acetate + LL-2,6-Diaminoheptanedioate (R02733, EC 3.5.1.47). Catalysed by N-acetyldiaminopimelate deacetylase: Eab7_1869.
* meso-2,6-Diaminoheptanedioate => UDP-N-acetylmuramoyl-L-alanyl-gamma-D-glutamyl-meso-2,6-diaminopimelate. ATP + UDP-N-acetylmuramoyl-L-alanyl-D-glutamate + meso-2,6-Diaminoheptanedioate <=> ADP + Orthophosphate + UDP-N-acetylmuramoyl-L-alanyl-gamma-D-glutamyl-meso-2,6-diaminopimelate (R02788, EC 6.3.2.13). Catalysed by UDP-N-acetylmuramoyl-L-alanyl-D-glutamate--2,6-diaminopimelate ligase: murE (Eab7_1681), murE (Eab7_2023).
* UDP-N-acetylmuramoyl-L-alanyl-gamma-D-glutamyl-meso-2,6-diaminopimelate => UDP-N-acetylmuramoyl-L-alanyl-D-glutamyl-6-carboxy-L-lysyl-D-alanyl-D-alanine. ATP + UDP-N-acetylmuramoyl-L-alanyl-gamma-D-glutamyl-meso-2,6-diaminopimelate + D-Alanyl-D-alanine <=> ADP + Orthophosphate + UDP-N-acetylmuramoyl-L-alanyl-D-glutamyl-6-carboxy-L-lysyl-D-alanyl-D-alanine (R04617, EC 6.3.2.10). Catalysed by UDP-N-acetylmuramoyl-tripeptide--D-alanyl-D-alanine ligase: murF (Eab7_1815).

This pathway is Lysine biosynthesis - Exiguobacterium antarcticum.
KEGG pathway ean00300
Class: Metabolism > Amino acid metabolism
